UDP-alpha-D-glucuronate biosynthesis in Ciconia maguari

Class: Nucleotide-sugar biosynthesis. Proteins placed by automatic annotation (unreviewed entries).

Sub-pathway: UDP-alpha-D-glucuronate from UDP-alpha-D-glucose
Step 1 of 1: UDP-glucose 6-dehydrogenase (EC 1.1.1.22). Genes: Ugdh (CICMAG_R03081, A0A7L0AEU7)
  UDP-alpha-D-glucose + 2 NAD(+) + H2O = UDP-alpha-D-glucuronate + 2 NADH + 3 H(+) [RHEA:23596]
